DTTP biosynthesis in Planococcus glaciei

Class: Pyrimidine metabolism. Proteins placed by automatic annotation (unreviewed entries).

Member: thymidylate synthase (EC 2.1.1.45). Genes: thyA (HF394_18110, A0A7H8QFK5)
  dUMP + (6R)-5,10-methylene-5,6,7,8-tetrahydrofolate = 7,8-dihydrofolate + dTMP [RHEA:12104]
